L-arabinose degradation via L-ribulose in Paenibacillus bovis

Class: Carbohydrate degradation. Proteins placed by automatic annotation (unreviewed entries).

Sub-pathway: D-xylulose 5-phosphate from L-arabinose (bacterial route)
Step 1 of 3: L-arabinose isomerase (EC 5.3.1.4). Genes: araA (AR543_02475, A0A172ZBL2)
  beta-L-arabinopyranose = L-ribulose [RHEA:14821]
